Other types of O-glycan biosynthesis - Cryptococcus gattii
KEGG pathway cgi00514
Organism: Cryptococcus gattii (Eukaryotes > Fungi > Basidiomycetes > Tremellomycetes)
Projected from a reference pathway through KEGG orthologs, so not all of it need apply to this organism.
Class: Metabolism > Glycan biosynthesis and metabolism

## Reactions
Dolichyl phosphate D-mannose + [Protein]-L-serine <=> Dolichyl phosphate + G13027 (R07620, EC 2.4.1.109). Catalysed by dolichyl-phosphate-mannose-protein mannosyltransferase: CGB_I0310C, CGB_D3470W, CGB_I2570W.
GDP-D-mannose + G13027 <=> GDP + G10737 (R09300, EC 2.4.1.-). Catalysed by alpha 1,2-mannosyltransferase: CGB_A3140W.
GDP-D-mannose + G10737 <=> GDP + G10842 (R09301, EC 2.4.1.-). Catalysed by alpha 1,2-mannosyltransferase: CGB_A3140W.
